A KEGG organism pathway
Organism: Paraburkholderia kirstenboschensis (Prokaryotes > Bacteria > Betaproteobacteria > Paraburkholderia)
Projected from a reference pathway through KEGG orthologs, so not all of it need apply to this organism.

[Reaction sequence 1]
1. L-Valine <=> 3-Methyl-2-oxobutanoic acid. L-Valine + 2-Oxoglutarate <=> 3-Methyl-2-oxobutanoic acid + L-Glutamate (R01214, EC 2.6.1.42). Catalysed by branched-chain amino acid aminotransferase: RW095_32060.
2. 3-Methyl-2-oxobutanoic acid => 2-Dehydropantoate. 5,10-Methylenetetrahydrofolate + 3-Methyl-2-oxobutanoic acid + H2O <=> Tetrahydrofolate + 2-Dehydropantoate (R01226, EC 2.1.2.11). Catalysed by 3-methyl-2-oxobutanoate hydroxymethyltransferase: panB (RW095_37650).
3. 2-Dehydropantoate <=> (R)-Pantoate. (R)-Pantoate + NADP+ <=> 2-Dehydropantoate + NADPH + H+ (R02472, EC 1.1.1.169). Catalysed by 2-dehydropantoate 2-reductase: RW095_17140, RW095_21025, RW095_30990, panE (RW095_11530), RW095_12050.
4. New starting compound: L-Aspartate => beta-Alanine. L-Aspartate <=> beta-Alanine + CO2 (R00489, EC 4.1.1.11). Catalysed by aspartate 1-decarboxylase: RW095_39495.
5. (R)-Pantoate + beta-Alanine => Pantothenate. ATP + (R)-Pantoate + beta-Alanine <=> AMP + Diphosphate + Pantothenate (R02473, EC 6.3.2.1). Catalysed by pantoate--beta-alanine ligase: panC (RW095_39500).

[Reaction sequence 2]
1. Pantothenate => D-4'-Phosphopantothenate. ATP + Pantothenate <=> ADP + D-4'-Phosphopantothenate (R03018, EC 2.7.1.33). Catalysed by type III pantothenate kinase: RW095_36295.
2. D-4'-Phosphopantothenate => (R)-4'-Phosphopantothenoyl-L-cysteine. CTP + D-4'-Phosphopantothenate + L-Cysteine <=> CMP + Diphosphate + (R)-4'-Phosphopantothenoyl-L-cysteine (R04231, EC 6.3.2.5). Catalysed by phosphopantothenoylcysteine decarboxylase / phosphopantothenate---cysteine ligase: coaBC (RW095_31365).
3. (R)-4'-Phosphopantothenoyl-L-cysteine => Pantetheine 4'-phosphate. (R)-4'-Phosphopantothenoyl-L-cysteine <=> Pantetheine 4'-phosphate + CO2 (R03269, EC 4.1.1.36). Catalysed by phosphopantothenoylcysteine decarboxylase / phosphopantothenate---cysteine ligase: coaBC.
4. Pantetheine 4'-phosphate <=> Dephospho-CoA. ATP + Pantetheine 4'-phosphate <=> Diphosphate + Dephospho-CoA (R03035, EC 2.7.7.3). Catalysed by pantetheine-phosphate adenylyltransferase: coaD (RW095_36855).
5. Dephospho-CoA => CoA. ATP + Dephospho-CoA <=> ADP + CoA (R00130, EC 2.7.1.24). Catalysed by dephospho-CoA kinase: coaE (RW095_32890).

[Reaction sequence 3]
1. Uracil <=> 5,6-Dihydrouracil. 5,6-Dihydrouracil + NAD+ <=> Uracil + NADH + H+ (R00977, EC 1.3.1.1). Catalysed by dihydropyrimidine dehydrogenase (NAD+) subunit PreT: RW095_24770; dihydropyrimidine dehydrogenase (NAD+) subunit PreA: preA (RW095_24775).
2. 5,6-Dihydrouracil => 3-Ureidopropionate. 5,6-Dihydrouracil + H2O <=> 3-Ureidopropionate (R02269, EC 3.5.2.2). Catalysed by dihydropyrimidinase: hydA (RW095_04935), hydA (RW095_24785).
3. 3-Ureidopropionate => beta-Alanine. 3-Ureidopropionate + H2O <=> beta-Alanine + CO2 + Ammonia (R00905, EC 3.5.1.6). Catalysed by beta-ureidopropionase / N-carbamoyl-L-amino-acid hydrolase: RW095_02695, RW095_24765, RW095_29995, RW095_12550.
4. New starting compound: Thymine => (R)-5,6-Dihydrothymine. (R)-5,6-Dihydrothymine + NAD+ <=> Thymine + NADH + H+ (R11026, EC 1.3.1.1). Catalysed by dihydropyrimidine dehydrogenase (NAD+) subunit PreT: RW095_24770; dihydropyrimidine dehydrogenase (NAD+) subunit PreA: preA.
5. (R)-5,6-Dihydrothymine => (R)-3-Ureidoisobutyrate. (R)-5,6-Dihydrothymine + H2O <=> (R)-3-Ureidoisobutyrate (R03055, EC 3.5.2.2). Catalysed by dihydropyrimidinase: hydA.
6. (R)-3-Ureidoisobutyrate => (R)-3-Amino-2-methylpropanoate. (R)-3-Ureidoisobutyrate + H2O <=> (R)-3-Amino-2-methylpropanoate + CO2 + Ammonia (R04666, EC 3.5.1.6). Catalysed by beta-ureidopropionase / N-carbamoyl-L-amino-acid hydrolase: RW095_02695, RW095_24765, RW095_29995, RW095_12550.

[Further reactions]
  3-Aminopropanal => beta-Alanine. 3-Aminopropanal + NAD+ + H2O <=> beta-Alanine + NADH + H+ (R00904, EC 1.2.1.3). Catalysed by aldehyde dehydrogenase (NAD+): RW095_29285, RW095_17775, RW095_22020, RW095_01005, RW095_22635, RW095_28575, RW095_36505, RW095_39870, RW095_12055, RW095_12295.
  CoA + Apo-[acyl-carrier protein] => Acyl-carrier protein + Adenosine 3',5'-bisphosphate. CoA + Apo-[acyl-carrier protein] <=> Adenosine 3',5'-bisphosphate + Acyl-carrier protein (R01625, EC 2.7.8.7, 2.7.8.-). Catalysed by holo-[acyl-carrier protein] synthase: acpS (RW095_23860); 4'-phosphopantetheinyl transferase: RW095_13345.
  Pyruvate => (S)-2-Acetolactate. (S)-2-Acetolactate + CO2 <=> 2 Pyruvate (R00226, EC 2.2.1.6). Catalysed by acetolactate synthase I/II/III large subunit: RW095_34745, RW095_40295, RW095_40795; acetolactate synthase I/III small subunit: ilvN (RW095_40800).
  (S)-2-Acetolactate => (R)-2,3-Dihydroxy-3-methylbutanoate. (R)-2,3-Dihydroxy-3-methylbutanoate + NADP+ <=> (S)-2-Acetolactate + NADPH + H+ (R04439, EC 1.1.1.86). Catalysed by ketol-acid reductoisomerase: ilvC (RW095_40805).
  (R)-2,3-Dihydroxy-3-methylbutanoate => 3-Methyl-2-oxobutanoic acid. (R)-2,3-Dihydroxy-3-methylbutanoate <=> 3-Methyl-2-oxobutanoic acid + H2O (R04441, EC 4.2.1.9). Catalysed by dihydroxy-acid dehydratase: ilvD (RW095_39390), ilvD (RW095_09355).
  Pantetheine => Pantetheine 4'-phosphate. ATP + Pantetheine <=> ADP + Pantetheine 4'-phosphate (R02971, EC 2.7.1.33). Catalysed by type III pantothenate kinase: RW095_36295.
  N-((R)-Pantothenoyl)-L-cysteine => (R)-4'-Phosphopantothenoyl-L-cysteine. ATP + N-((R)-Pantothenoyl)-L-cysteine <=> ADP + (R)-4'-Phosphopantothenoyl-L-cysteine (R04391, EC 2.7.1.33). Catalysed by type III pantothenate kinase: RW095_36295.

Name of this pathway: Pantothenate and CoA biosynthesis - Paraburkholderia kirstenboschensis
KEGG pathway pkf00770
Class: Metabolism > Metabolism of cofactors and vitamins

[Modules complete in this genome]
  Valine/isoleucine biosynthesis, pyruvate => valine / 2-oxobutanoate => isoleucine (M00019)
  Pyrimidine degradation, uracil => beta-alanine, thymine => 3-aminoisobutanoate (M00046)
  Pantothenate biosynthesis, valine/L-aspartate => pantothenate (M00119)
  Coenzyme A biosynthesis, pantothenate => CoA (M00120)
